D-Glutamine and D-glutamate metabolism in unclassified Lachnoclostridium (metagenomic species pangenome msp_1236)
Subsystem of Gut microbiome atlas model msp_1236, a genome-scale metabolic model of unclassified Lachnoclostridium (metagenomic species pangenome msp_1236). It holds 3 reactions.
The model file names no subsystems; reactions are grouped by the subsystem or pathway that their identifiers have in BiGG, VMH, KEGG or MetaCyc, so a group may be only a fragment of its pathway.

reaction | equation | compartment | EC | gene rule | PMID
rxn00193: L-Glutamate racemase | L-Glutamate <-> D-Glutamate | cytosol | 5.1.1.3 | - | -
rxn02008: UDP-N-acetylmuramoyl-L-alanine:D-glutamate ligase(ADP-forming) | ATP + D-Glutamate + UDP-N-acetylmuramoyl-L-alanine -> ADP + Phosphate + H+ + UDP-N-acetylmuramoyl-L-alanyl-D-glutamate | cytosol | 6.3.2.9 | - | -
rxn02286: UDP-N-acetylmuramate:L-alanine ligase (ADP-forming) | ATP + L-Alanine + UDP-MurNAc -> ADP + Phosphate + H+ + UDP-N-acetylmuramoyl-L-alanine | cytosol | 6.3.2.8 | - | -